Pathway: Fructose and mannose metabolism - Rhodobiaceae bacterium SMS8
KEGG pathway rbs00051
Organism: Rhodobiaceae bacterium SMS8 (Prokaryotes > Bacteria > Alphaproteobacteria > unclassified Rhodobiaceae)
The steps and any description are KEGG's general ones. This genome's genes are matched to them by orthology.
Only part of this genome's gene assignments is listed here.
Class: Metabolism > Carbohydrate metabolism

GDP-Man biosynthesis, Fru-6P => GDP-Man (module M01000, complete in this genome)
(1) D-Fructose 6-phosphate <=> D-Mannose 6-phosphate. D-Mannose 6-phosphate <=> D-Fructose 6-phosphate (R00772, EC 5.3.1.8). Catalysed by mannose-1-phosphate guanylyltransferase / mannose-6-phosphate isomerase: algA (RHODOSMS8_02374).
(2) D-Mannose 6-phosphate <=> D-Mannose 1-phosphate (R01818, EC 5.4.2.8). Catalysed by phosphomannomutase / phosphoglucomutase: algC (RHODOSMS8_00570).
(3) D-Mannose 1-phosphate => GDP-mannose. GTP + D-Mannose 1-phosphate <=> Diphosphate + GDP-mannose (R00885, EC 2.7.7.13). Catalysed by mannose-1-phosphate guanylyltransferase / mannose-6-phosphate isomerase: algA.

Further reactions
GDP-mannose => GDP-4-dehydro-6-deoxy-D-mannose. GDP-mannose <=> GDP-4-dehydro-6-deoxy-D-mannose + H2O (R00888, EC 4.2.1.47). Catalysed by GDPmannose 4,6-dehydratase: gmd (RHODOSMS8_03428).
D-Fructose => D-Fructose 6-phosphate. ATP + D-Fructose <=> ADP + D-Fructose 6-phosphate (R00760, EC 2.7.1.4). Catalysed by fructokinase: mak (RHODOSMS8_01346).
D-Fructose 6-phosphate => D-Fructose 1,6-bisphosphate. ATP + D-Fructose 6-phosphate <=> ADP + D-Fructose 1,6-bisphosphate (R00756, EC 2.7.1.11). Catalysed by ATP-dependent phosphofructokinase / diphosphate-dependent phosphofructokinase: pfp (RHODOSMS8_00139).
D-Fructose 1,6-bisphosphate => D-Fructose 6-phosphate. D-Fructose 1,6-bisphosphate + H2O <=> D-Fructose 6-phosphate + Orthophosphate (R00762, EC 3.1.3.11). Catalysed by fructose-1,6-bisphosphatase II / sedoheptulose-1,7-bisphosphatase: glpX (RHODOSMS8_01190).
D-Fructose 6-phosphate <=> D-Fructose 1,6-bisphosphate. Diphosphate + D-Fructose 6-phosphate <=> Orthophosphate + D-Fructose 1,6-bisphosphate (R00764, EC 2.7.1.90). Catalysed by ATP-dependent phosphofructokinase / diphosphate-dependent phosphofructokinase: pfp.
D-Fructose 1,6-bisphosphate <=> D-Glyceraldehyde 3-phosphate. D-Fructose 1,6-bisphosphate <=> Glycerone phosphate + D-Glyceraldehyde 3-phosphate (R01068, EC 4.1.2.13). Catalysed by fructose-bisphosphate aldolase, class II: fba (RHODOSMS8_01215).
D-Glyceraldehyde 3-phosphate <=> Glycerone phosphate (R01015, EC 5.3.1.1). Catalysed by triosephosphate isomerase (TIM): tpiA (RHODOSMS8_00907).
D-Fructose 1-phosphate <=> Glycerone phosphate + D-Glyceraldehyde (R02568, EC 4.1.2.13). Catalysed by fructose-bisphosphate aldolase, class II: fba.
D-Mannose => D-Mannose 6-phosphate. Protein N(pi)-phospho-L-histidine + D-Mannose <=> Protein histidine + D-Mannose 6-phosphate (R02630, EC 2.7.1.191). Catalysed by mannose PTS system EIIA component: manX (RHODOSMS8_03323).
L-Rhamnonate => 2-Dehydro-3-deoxy-L-rhamnonate. L-Rhamnonate <=> 2-Dehydro-3-deoxy-L-rhamnonate + H2O (R03774, EC 4.2.1.90). Catalysed by L-rhamnonate dehydratase: RHODOSMS8_00077.
L-Fuculose 1-phosphate => (S)-Lactaldehyde + Glycerone phosphate. L-Fuculose 1-phosphate <=> Glycerone phosphate + (S)-Lactaldehyde (R02262, EC 4.1.2.17). Catalysed by L-fuculose-phosphate aldolase: fucA (RHODOSMS8_02056).

Modules complete in this genome
GDP-Man biosynthesis, Fru-6P => GDP-Man (M01000)
